XMP biosynthesis via de novo pathway in Cucurbita moschata

Class: Purine metabolism. Proteins placed by automatic annotation (unreviewed entries).

Sub-pathway: XMP from IMP
Step 1 of 1: IMP dehydrogenase (EC 1.1.1.205). Genes: LOC111455460 (A0A6J1GLR9)
  IMP + NAD(+) + H2O = XMP + NADH + H(+) [RHEA:11708]
